# Potri.008G131700 targets (part 2 of 5)

Organism: Populus trichocarpa
Source: PlantRegMap
Method: promoter scan with the factor's binding motif, no further support

Genes with the motif in their promoter, continued:
Potri.003G007200 Potri.012G115000 Potri.001G093100 Potri.010G041100 Potri.001G250400 Potri.019G130300 Potri.010G056800 Potri.006G063500 Potri.004G108300 Potri.015G089500 Potri.006G263800 Potri.010G192900 Potri.002G085900 Potri.014G074300 Potri.002G168400 Potri.002G017100 Potri.003G183000 Potri.016G020900 Potri.008G080200 Potri.016G108400 Potri.012G080700 Potri.013G042400 Potri.015G015800 Potri.016G069200 Potri.014G110300
Potri.015G011100 Potri.013G045900 Potri.012G134900 Potri.001G326000 Potri.009G168100 Potri.003G171100 Potri.004G124300 Potri.001G390700 Potri.002G252700 Potri.013G150300 Potri.008G137200 Potri.001G152800 Potri.016G112700 Potri.010G136500 Potri.008G058800 Potri.006G098600 Potri.005G109400 Potri.003G111800 Potri.014G052300 Potri.005G113000 Potri.005G187300 Potri.008G075900 Potri.004G044700 Potri.010G160100 Potri.001G055900
Potri.016G090400 Potri.011G089100 Potri.013G051200 Potri.T097900 Potri.005G082700 Potri.004G161200 Potri.001G259200 Potri.007G090100 Potri.002G186900 Potri.002G095500 Potri.016G127900 Potri.003G071200 Potri.002G090000 Potri.005G139000 Potri.001G404100 Potri.016G042700 Potri.011G059900 Potri.006G124100 Potri.013G080900 Potri.017G076900 Potri.005G057400 Potri.017G139500 Potri.007G093600 Potri.007G100900 Potri.001G256500
Potri.019G055700 Potri.014G156700 Potri.006G019900 Potri.005G044100 Potri.006G071600 Potri.004G167200 Potri.017G047200 Potri.004G133600 Potri.008G009300 Potri.002G036500 Potri.008G118600 Potri.004G231000 Potri.018G020300 Potri.001G237900 Potri.005G174000 Potri.002G194000 Potri.010G122500 Potri.001G010900 Potri.006G183500 Potri.001G037900 Potri.T169300 Potri.009G116800 Potri.019G034300 Potri.005G151800 Potri.T107400
Potri.002G222300 Potri.016G078800 Potri.018G064300 Potri.012G078900 Potri.001G408600 Potri.005G092300 Potri.004G061300 Potri.002G101100 Potri.006G211200 Potri.005G216000 Potri.003G125500 Potri.001G161900 Potri.010G015000 Potri.003G199600 Potri.016G069800 Potri.008G107800 Potri.002G158900 Potri.006G234200 Potri.017G012200 Potri.012G077500 Potri.001G044500 Potri.010G168200 Potri.002G070900 Potri.006G247200 Potri.012G038100
Potri.018G013700 Potri.002G212900 Potri.016G051400 Potri.019G108800 Potri.015G090500 Potri.010G112100 Potri.015G019800 Potri.019G064100 Potri.008G164800 Potri.014G079600 Potri.001G117000 Potri.004G008600 Potri.006G229900 Potri.001G110800 Potri.001G080200 Potri.014G193000 Potri.008G014100 Potri.012G017100 Potri.012G099800 Potri.001G148800 Potri.004G139400 Potri.009G149800 Potri.008G073300 Potri.T072200 Potri.010G231500
Potri.001G056100 Potri.018G042800 Potri.004G061500 Potri.016G143700 Potri.016G026100 Potri.018G042000 Potri.012G094200 Potri.019G017700 Potri.003G147800 Potri.009G115300 Potri.001G182000 Potri.008G141200 Potri.001G158800 Potri.014G153800 Potri.008G062100 Potri.005G143000 Potri.003G058800 Potri.008G095600 Potri.006G181800 Potri.001G350300 Potri.003G204000 Potri.007G067700 Potri.003G093000 Potri.007G084800 Potri.006G168200
Potri.010G098100 Potri.001G282000 Potri.011G072900 Potri.003G157900 Potri.017G121700 Potri.006G241500 Potri.005G126700 Potri.010G140600 Potri.018G019800 Potri.005G211100 Potri.002G059000 Potri.010G071500 Potri.014G011900 Potri.014G197600 Potri.001G305800 Potri.007G059700 Potri.013G036300 Potri.006G209600 Potri.001G172800 Potri.006G188300 Potri.004G020700 Potri.001G045300 Potri.005G186600 Potri.019G010400 Potri.001G002400
Potri.013G054000 Potri.004G029900 Potri.002G264000 Potri.009G060300 Potri.003G044500 Potri.004G168700 Potri.017G143200 Potri.015G100900 Potri.010G163500 Potri.003G132200 Potri.006G152600 Potri.009G087900 Potri.001G129300 Potri.008G146100 Potri.002G205500 Potri.016G004400 Potri.008G110200 Potri.018G108300 Potri.018G025000 Potri.010G157200 Potri.008G112200 Potri.012G077000 Potri.002G148000 Potri.001G427800 Potri.003G146500
Potri.T096200 Potri.009G082800 Potri.006G194400 Potri.006G213500 Potri.008G075800 Potri.001G321000 Potri.001G237500 Potri.008G061600 Potri.001G323100 Potri.009G082600 Potri.008G112000 Potri.006G060500 Potri.001G051900 Potri.017G064700 Potri.010G176700 Potri.009G024400 Potri.004G017200 Potri.007G084300 Potri.004G091700 Potri.007G126900 Potri.007G039500 Potri.015G084000 Potri.017G057800 Potri.008G011100 Potri.019G089500
Potri.001G432300 Potri.T076000 Potri.011G059200 Potri.006G104800 Potri.T173000 Potri.002G149300 Potri.001G444500 Potri.002G072300 Potri.014G084500 Potri.002G110600 Potri.017G104300 Potri.002G230300 Potri.013G122800 Potri.004G188700 Potri.010G192600 Potri.005G260300 Potri.013G013600 Potri.001G017300 Potri.001G285600 Potri.017G023200 Potri.010G037300 Potri.T038700 Potri.001G242600 Potri.007G126100 Potri.010G150000
Potri.014G029400 Potri.012G074900 Potri.004G221800 Potri.001G278800 Potri.005G228100 Potri.001G431700 Potri.006G101800 Potri.006G162500 Potri.009G136800 Potri.003G155100 Potri.005G045200 Potri.016G028900 Potri.001G463500 Potri.T006500 Potri.014G062300 Potri.003G033300 Potri.009G166700 Potri.001G109900 Potri.019G131600 Potri.002G217000 Potri.002G262600 Potri.014G063100 Potri.010G219300 Potri.013G149500 Potri.005G255200
Potri.001G432400 Potri.011G009900 Potri.012G002600 Potri.005G122500 Potri.014G186400 Potri.016G023400 Potri.019G014000 Potri.006G143300 Potri.001G433800 Potri.001G471200 Potri.006G053500 Potri.016G122400 Potri.006G141100 Potri.002G184900 Potri.016G032400 Potri.003G001800 Potri.014G163000 Potri.001G339500 Potri.008G042000 Potri.014G108900 Potri.017G031800 Potri.010G164800 Potri.008G217800 Potri.001G466500 Potri.008G070600
Potri.018G065000 Potri.005G108700 Potri.010G233300 Potri.004G222100 Potri.001G023700 Potri.015G074100 Potri.017G042800 Potri.T108800 Potri.015G082200 Potri.011G110900 Potri.010G133800 Potri.T059200 Potri.001G190200 Potri.014G175700 Potri.002G068900 Potri.002G192900 Potri.001G052800 Potri.001G404000 Potri.003G189100 Potri.002G257300 Potri.005G108100 Potri.018G133600 Potri.007G120400 Potri.005G136600 Potri.007G111900
Potri.007G054400 Potri.006G264400 Potri.010G125000 Potri.013G043500 Potri.014G170600 Potri.006G024700 Potri.007G069100 Potri.016G062400 Potri.003G147400 Potri.002G226600 Potri.016G084800 Potri.007G083300 Potri.014G009900 Potri.018G121400 Potri.T054600 Potri.015G092800 Potri.018G015200 Potri.015G086400 Potri.011G076800 Potri.002G084600 Potri.001G372700 Potri.003G137200 Potri.006G240200 Potri.010G235400 Potri.017G090500
Potri.010G173800 Potri.006G064200 Potri.003G040000 Potri.015G089300 Potri.008G045000 Potri.011G168300 Potri.006G161200 Potri.009G095600 Potri.001G280400 Potri.018G128200 Potri.010G093000 Potri.009G028700 Potri.006G074200 Potri.009G161100 Potri.T024200 Potri.005G185300 Potri.002G089600 Potri.002G072800 Potri.012G061500 Potri.002G116300 Potri.011G025200 Potri.T147700 Potri.011G049800 Potri.006G217500 Potri.001G161600
Potri.014G159400 Potri.001G057200 Potri.006G061800 Potri.006G100300 Potri.018G098100 Potri.008G147700 Potri.008G008800 Potri.005G073300 Potri.015G066700 Potri.005G122900 Potri.008G122000 Potri.001G135200 Potri.004G066900 Potri.018G028100 Potri.019G049800 Potri.017G142200 Potri.005G116600 Potri.005G035800 Potri.014G107300 Potri.006G152000 Potri.003G137600 Potri.005G033200 Potri.004G221300 Potri.002G240100 Potri.013G000500
Potri.018G094800 Potri.002G035800 Potri.006G194300 Potri.002G084400 Potri.T169200 Potri.008G118100 Potri.002G250100 Potri.017G038200 Potri.010G114900 Potri.014G091000 Potri.014G010800 Potri.010G088500 Potri.015G087100 Potri.006G006700 Potri.013G042700 Potri.006G263600 Potri.003G121800 Potri.012G104900 Potri.016G116700 Potri.011G061300 Potri.005G136500 Potri.001G419600 Potri.001G214600 Potri.011G068700 Potri.014G197700
Potri.006G041100 Potri.001G258800 Potri.003G130400 Potri.002G077400 Potri.004G035300 Potri.013G004500 Potri.008G032700 Potri.003G059400 Potri.001G019400 Potri.003G167200 Potri.018G046800 Potri.004G010000 Potri.003G016400 Potri.011G124400 Potri.008G108000 Potri.018G102800 Potri.010G155500 Potri.004G149800 Potri.009G036700 Potri.001G014800 Potri.001G270000 Potri.015G075900 Potri.019G083000 Potri.019G055600 Potri.016G066100
Potri.017G025600 Potri.011G056500 Potri.012G084900 Potri.009G051500 Potri.016G049100 Potri.017G000400 Potri.010G090800 Potri.016G021300 Potri.018G063500 Potri.018G096600 Potri.003G015900 Potri.011G151500 Potri.002G068800 Potri.001G366700 Potri.015G066300 Potri.011G091100 Potri.001G376600 Potri.018G072300 Potri.002G047300 Potri.011G071300 Potri.010G101200 Potri.001G438700 Potri.T064700 Potri.018G125700 Potri.017G042900
Potri.006G000200 Potri.017G117000 Potri.010G098200 Potri.016G134700 Potri.001G066200 Potri.004G224500 Potri.T121700 Potri.019G043000 Potri.010G129300 Potri.002G179100 Potri.005G237700 Potri.002G180300 Potri.003G033800 Potri.001G108600 Potri.013G100300 Potri.019G035600 Potri.013G062400 Potri.019G088900 Potri.003G046700 Potri.001G175600 Potri.019G109500 Potri.002G006400 Potri.010G251600 Potri.004G123500 Potri.006G278500
Potri.005G236000 Potri.T169100 Potri.014G007700 Potri.015G107100 Potri.006G214900 Potri.019G119300 Potri.007G111000 Potri.001G172600 Potri.014G118200 Potri.014G008800 Potri.006G175500 Potri.010G234400 Potri.014G127400 Potri.011G128500 Potri.004G057500 Potri.001G472000 Potri.003G219200 Potri.001G187900 Potri.005G042400 Potri.001G031600 Potri.016G044300 Potri.009G079900 Potri.007G056300 Potri.001G049000 Potri.015G074500
Potri.013G068800 Potri.006G081600 Potri.010G210400 Potri.003G113900 Potri.014G128000 Potri.005G106300 Potri.014G127700 Potri.018G067800 Potri.015G103400 Potri.002G005300 Potri.008G101200 Potri.013G160100 Potri.001G101600 Potri.014G041500 Potri.006G246400 Potri.006G239000 Potri.008G007000 Potri.002G064700 Potri.002G095000 Potri.001G238200 Potri.019G107000 Potri.008G014600 Potri.002G125000 Potri.010G238400 Potri.T015800
Potri.017G077300 Potri.007G029500 Potri.014G047900 Potri.004G160400 Potri.019G038200 Potri.013G003900 Potri.T057500 Potri.019G079300 Potri.003G119900 Potri.009G044300 Potri.018G121200 Potri.003G075400 Potri.014G150000 Potri.010G107200 Potri.004G133800 Potri.013G100500 Potri.014G034300 Potri.013G025000 Potri.008G216200 Potri.007G055800 Potri.002G223100 Potri.004G129900 Potri.010G143400 Potri.007G086800 Potri.015G108100
Potri.005G097500 Potri.016G046600 Potri.018G004800 Potri.005G198500 Potri.019G006400 Potri.004G197700 Potri.014G111200 Potri.005G061000 Potri.009G089200 Potri.019G085600 Potri.010G001300 Potri.007G071900 Potri.004G042600 Potri.T099200 Potri.001G152400 Potri.006G221400 Potri.004G066200 Potri.014G119200 Potri.003G223000 Potri.015G025200 Potri.019G022400 Potri.002G219300 Potri.012G126400 Potri.008G134400 Potri.015G089800
Potri.005G093500 Potri.013G117700 Potri.010G002400 Potri.018G038400 Potri.014G027800 Potri.006G038700 Potri.T124500 Potri.015G147200 Potri.002G243000 Potri.003G060500 Potri.019G012500 Potri.013G038300 Potri.007G081400 Potri.013G010000 Potri.017G027000 Potri.002G149600 Potri.001G056900 Potri.001G145700 Potri.001G352500 Potri.016G059900 Potri.013G159900 Potri.001G055700 Potri.001G153400 Potri.001G186800 Potri.016G081900
Potri.006G030600 Potri.016G142800 Potri.002G068100 Potri.002G254600 Potri.016G002500 Potri.003G060900 Potri.002G130600 Potri.016G042100 Potri.014G053900 Potri.T178300 Potri.008G109600 Potri.008G008400 Potri.003G055600 Potri.005G141800 Potri.005G007700 Potri.003G069300 Potri.012G088500 Potri.001G348000 Potri.002G089500 Potri.006G200400 Potri.001G167100 Potri.001G014000 Potri.008G217000 Potri.014G100600 Potri.019G111700
Potri.006G002100 Potri.009G030500 Potri.011G087200 Potri.014G149300 Potri.009G109400 Potri.006G126600 Potri.009G020000 Potri.005G092400 Potri.007G019300 Potri.013G137600 Potri.T137500 Potri.002G220600 Potri.001G158000 Potri.016G044800 Potri.011G084300 Potri.013G011800 Potri.010G058200 Potri.003G079800 Potri.001G369400 Potri.005G115500 Potri.015G114500 Potri.008G039000 Potri.001G014200 Potri.017G046200 Potri.003G182200
Potri.001G289500 Potri.016G046000 Potri.008G208000 Potri.013G030100 Potri.018G043700 Potri.003G177200 Potri.003G133500 Potri.008G168700 Potri.001G321700 Potri.002G232500 Potri.013G154300 Potri.005G206500 Potri.019G066500 Potri.013G130800 Potri.003G173700 Potri.003G054300 Potri.008G179900 Potri.013G035100 Potri.013G151300 Potri.019G053400 Potri.006G001400 Potri.002G218200 Potri.019G045500 Potri.011G103300 Potri.013G052100
Potri.T113400 Potri.008G180900 Potri.008G116700 Potri.010G165400 Potri.007G106600 Potri.018G025300 Potri.013G160900 Potri.004G189600 Potri.001G347500 Potri.001G020300 Potri.006G034700 Potri.005G259500 Potri.017G033300 Potri.018G006100 Potri.002G104400 Potri.012G054100 Potri.003G021500 Potri.001G468000 Potri.007G068000 Potri.007G085900 Potri.001G089200 Potri.003G092300 Potri.001G457900 Potri.012G072400 Potri.004G188800
Potri.002G070300 Potri.019G037000 Potri.018G062000 Potri.014G191700 Potri.001G201400 Potri.007G001800 Potri.001G221000 Potri.003G085700 Potri.001G208900 Potri.003G128500 Potri.T041800 Potri.019G127700 Potri.T165500 Potri.018G012800 Potri.001G038700 Potri.001G362800 Potri.014G007400 Potri.003G067700 Potri.003G029200 Potri.T059700 Potri.007G060400 Potri.005G071900 Potri.018G142800 Potri.002G161900 Potri.004G036900
Potri.005G213200 Potri.007G008900 Potri.016G021700 Potri.016G101200 Potri.001G217700 Potri.013G090500 Potri.001G309500 Potri.002G149200 Potri.010G179400 Potri.018G050700 Potri.019G099400 Potri.001G317100 Potri.011G058600 Potri.003G124900 Potri.010G181000 Potri.009G006700 Potri.015G002100 Potri.005G030600 Potri.011G060900 Potri.005G036700 Potri.003G077600 Potri.018G085900 Potri.004G102600 Potri.007G090400 Potri.015G084300
Potri.001G444000 Potri.001G048100 Potri.003G167500 Potri.007G112400 Potri.014G034400 Potri.006G148300 Potri.009G115000 Potri.016G069700 Potri.001G278700 Potri.016G037400 Potri.001G189900 Potri.006G085000 Potri.014G144800 Potri.013G117500 Potri.004G060900 Potri.003G051300 Potri.001G350500 Potri.014G161400 Potri.014G062200 Potri.002G066600 Potri.006G001600 Potri.001G137100 Potri.007G138700 Potri.007G115200 Potri.014G112800
Potri.016G072600 Potri.007G095700 Potri.015G045000 Potri.005G160500 Potri.005G120700 Potri.019G094400 Potri.005G180200 Potri.014G187000 Potri.001G082900 Potri.013G040400 Potri.008G208900 Potri.006G029100 Potri.005G187400 Potri.005G186100 Potri.010G078500 Potri.012G143600 Potri.009G111000 Potri.015G146000 Potri.003G094000 Potri.010G111100 Potri.013G122700 Potri.019G043900 Potri.008G068100 Potri.019G010700 Potri.005G077700
Potri.017G090400 Potri.018G027700 Potri.015G014700 Potri.006G058300 Potri.T097800 Potri.007G128200 Potri.T168400 Potri.008G035000 Potri.001G390200 Potri.013G004800 Potri.003G106100 Potri.004G113600 Potri.005G066200 Potri.015G093900 Potri.002G042800 Potri.005G223100 Potri.016G105800 Potri.013G098400 Potri.011G150100 Potri.001G436700 Potri.017G114700 Potri.012G123400 Potri.T112900 Potri.006G002700 Potri.007G045400
Potri.014G070600 Potri.002G169700 Potri.010G019300 Potri.006G166400 Potri.006G202300 Potri.008G156100 Potri.003G136600 Potri.T119300 Potri.004G229000 Potri.007G117400 Potri.015G032500 Potri.006G164000 Potri.008G199300 Potri.006G132800 Potri.014G159500 Potri.005G208300 Potri.009G117100 Potri.009G133200 Potri.019G095200 Potri.003G099800 Potri.006G257700 Potri.002G205400 Potri.017G081600 Potri.002G169600 Potri.002G134900
Potri.014G101900 Potri.003G060400 Potri.002G175100 Potri.001G233300 Potri.003G141900 Potri.018G006000 Potri.001G140800 Potri.001G037400 Potri.008G064300 Potri.006G148900 Potri.012G084800 Potri.007G101900 Potri.005G176900 Potri.010G074500 Potri.001G314900 Potri.016G083700 Potri.002G152200 Potri.008G039900 Potri.001G261300 Potri.001G383400 Potri.013G136400 Potri.004G060400 Potri.003G161000 Potri.011G162000 Potri.009G132000
Potri.015G019100 Potri.014G003300 Potri.010G098600 Potri.011G007000 Potri.006G243300 Potri.001G250000 Potri.002G246500 Potri.001G059900 Potri.018G052100 Potri.009G027000 Potri.011G024400 Potri.012G070100 Potri.008G111700 Potri.001G281400 Potri.006G023700 Potri.003G167300 Potri.016G077700 Potri.006G271800 Potri.007G001600 Potri.018G050400 Potri.009G021200 Potri.T103600 Potri.010G038300 Potri.T030300 Potri.008G190300
Potri.005G027000 Potri.005G234200 Potri.008G148800 Potri.005G122700 Potri.001G407300 Potri.003G002500 Potri.012G104600 Potri.002G217600 Potri.001G050700 Potri.001G078500 Potri.018G085100 Potri.001G026000 Potri.011G086400 Potri.016G092600 Potri.004G215300 Potri.001G394200 Potri.010G101900 Potri.001G336800 Potri.005G022500 Potri.001G094800 Potri.015G067200 Potri.004G030800 Potri.T152800 Potri.004G210200 Potri.T037300
Potri.013G030900 Potri.005G185900 Potri.009G015700 Potri.001G076800 Potri.T127500 Potri.012G033300 Potri.007G067200 Potri.001G264400 Potri.017G024300 Potri.006G131300 Potri.001G288200 Potri.014G003400 Potri.T039900 Potri.002G244800 Potri.003G155200 Potri.005G147200 Potri.019G047600 Potri.006G076700 Potri.013G090300 Potri.005G171300 Potri.005G031200 Potri.017G041700 Potri.T017400 Potri.004G007900 Potri.T180400
Potri.010G208200 Potri.005G098100 Potri.005G095400 Potri.010G024500 Potri.010G006300 Potri.002G076700 Potri.006G180500 Potri.001G433500 Potri.001G365100 Potri.015G077900 Potri.012G017000 Potri.001G408300 Potri.001G137900 Potri.T034600 Potri.008G128600 Potri.009G146900 Potri.T019900 Potri.019G070800 Potri.016G068500 Potri.017G008800 Potri.017G149000 Potri.008G029200 Potri.003G200000 Potri.011G128300 Potri.006G186400
Potri.011G109700 Potri.001G004300 Potri.001G100700 Potri.016G033600 Potri.009G038700 Potri.006G215400 Potri.006G273100 Potri.008G081500 Potri.010G023000 Potri.009G093700 Potri.010G060900 Potri.001G343400 Potri.008G012100 Potri.013G161700 Potri.004G205200 Potri.001G377300 Potri.015G035600 Potri.014G184700 Potri.013G046700 Potri.010G162300 Potri.006G040400 Potri.001G244400 Potri.004G124500 Potri.017G015300 Potri.006G175900
Potri.019G044600 Potri.002G207200 Potri.017G067600 Potri.009G103200 Potri.001G457000 Potri.001G083400 Potri.001G455500 Potri.005G200900 Potri.001G174500 Potri.004G155600 Potri.002G189400 Potri.014G015500 Potri.015G074800 Potri.001G287300 Potri.004G173400 Potri.010G093100 Potri.005G206400 Potri.010G210600 Potri.010G077100 Potri.015G040200 Potri.004G184900 Potri.012G067900 Potri.001G317700 Potri.019G059900 Potri.T019700
Potri.005G132600 Potri.007G045200 Potri.010G169800 Potri.003G013800 Potri.018G017200 Potri.017G071600 Potri.011G066600 Potri.017G078000 Potri.006G245000 Potri.001G383000 Potri.005G081500 Potri.014G178300 Potri.009G009100 Potri.014G053200 Potri.009G072600 Potri.007G051900 Potri.016G109700 Potri.019G002300 Potri.002G102800 Potri.T138200 Potri.009G075600 Potri.003G137500 Potri.004G112200 Potri.001G095600 Potri.018G033100
Potri.004G166000 Potri.012G057400 Potri.016G085500 Potri.018G043100 Potri.008G103400 Potri.001G366200 Potri.016G084700 Potri.010G056500 Potri.006G029700 Potri.T061100 Potri.014G088000 Potri.013G143700 Potri.013G045100 Potri.011G090200 Potri.005G216400 Potri.002G229100 Potri.001G320600 Potri.016G062800 Potri.009G029600 Potri.006G030000 Potri.010G022000 Potri.005G051600 Potri.006G076800 Potri.002G185000 Potri.014G107200
Potri.007G014200 Potri.013G108400 Potri.002G241200 Potri.019G068500 Potri.001G413600 Potri.018G100400 Potri.009G106000 Potri.T123900 Potri.012G075300 Potri.017G155100 Potri.006G172400 Potri.004G097200 Potri.006G158500 Potri.001G426200 Potri.006G211600 Potri.015G079500 Potri.001G095800 Potri.005G121200 Potri.017G135400 Potri.002G086400 Potri.017G095600 Potri.008G117000 Potri.016G036600 Potri.001G256800 Potri.017G086200
Potri.005G218700 Potri.016G093100 Potri.003G180800 Potri.003G088400 Potri.018G072900 Potri.009G000400 Potri.009G106800 Potri.002G103400 Potri.005G173700 Potri.018G098400 Potri.001G374200 Potri.006G192100 Potri.001G000700 Potri.003G183300 Potri.002G058400 Potri.016G036700 Potri.017G040600 Potri.006G271200 Potri.005G097800 Potri.010G229400 Potri.003G221800 Potri.009G051800 Potri.001G188600 Potri.010G159400 Potri.008G182700
Potri.011G118000 Potri.017G121000 Potri.008G045900 Potri.011G153100 Potri.015G000400 Potri.007G019400 Potri.001G408500 Potri.002G137200 Potri.014G028600 Potri.011G136900 Potri.019G022000 Potri.015G043600 Potri.017G074400 Potri.007G061300 Potri.012G008400 Potri.013G082500 Potri.008G169500 Potri.009G061000 Potri.017G059000 Potri.015G082500 Potri.010G116800 Potri.016G012800 Potri.008G067000 Potri.003G201700 Potri.003G089900
Potri.019G085400 Potri.012G098700 Potri.019G003600 Potri.017G036300 Potri.017G094000 Potri.017G033400 Potri.009G093000 Potri.001G162000 Potri.019G035300 Potri.001G424500 Potri.005G214400 Potri.016G027600 Potri.006G188800 Potri.T142900 Potri.001G058400 Potri.006G035000 Potri.005G200600 Potri.004G049800 Potri.016G081000 Potri.014G047400 Potri.005G203900 Potri.006G181700 Potri.004G027600 Potri.004G229100 Potri.003G207600
Potri.005G009000 Potri.003G020900 Potri.012G066600 Potri.006G083600 Potri.006G013500 Potri.015G064800 Potri.017G131600 Potri.017G008000 Potri.010G212000 Potri.016G131200 Potri.011G004900 Potri.T127700 Potri.012G061600 Potri.003G061700 Potri.010G073100 Potri.009G104100 Potri.001G156000 Potri.014G079300 Potri.019G079900 Potri.006G178900 Potri.001G397800 Potri.005G088400 Potri.013G011500 Potri.T047200 Potri.017G048300
Potri.006G090000 Potri.019G084300 Potri.014G002400 Potri.001G052300 Potri.003G088800 Potri.009G097600 Potri.008G010300 Potri.001G220700 Potri.002G142200 Potri.013G093300 Potri.001G223100 Potri.002G182300 Potri.T047500 Potri.004G160300 Potri.002G062000 Potri.015G015000 Potri.T069600 Potri.005G043200 Potri.001G358100 Potri.010G089400 Potri.009G091300 Potri.006G043300 Potri.011G158800 Potri.014G077300 Potri.T011900
Potri.010G226500 Potri.009G054600 Potri.011G134600 Potri.001G279100 Potri.001G459400 Potri.004G140900 Potri.005G141100 Potri.010G089300 Potri.002G084800 Potri.009G031800 Potri.006G159800 Potri.007G014800 Potri.009G081200 Potri.017G053400 Potri.001G335200 Potri.014G078100 Potri.015G109300 Potri.011G025100 Potri.T174700 Potri.017G070500 Potri.009G170400 Potri.004G135600 Potri.001G193800 Potri.019G133100 Potri.010G050600
Potri.002G143800 Potri.018G003500 Potri.006G140000 Potri.008G028200 Potri.016G072000 Potri.014G151800 Potri.005G027200 Potri.003G145400 Potri.006G065500 Potri.002G160500 Potri.008G204400 Potri.006G201900 Potri.007G097600 Potri.006G122600 Potri.001G419100 Potri.003G176500 Potri.015G099200 Potri.001G418400 Potri.005G138300 Potri.018G120200 Potri.005G178900 Potri.018G113900 Potri.016G072500 Potri.005G130000 Potri.002G097600
Potri.015G091800 Potri.003G097400 Potri.003G153900 Potri.010G234800 Potri.001G159000 Potri.014G043200 Potri.015G002400 Potri.019G000500 Potri.001G264300 Potri.005G209000 Potri.018G062800 Potri.009G026800 Potri.010G253000 Potri.001G270400 Potri.019G063900 Potri.003G126300 Potri.019G118900 Potri.004G234100 Potri.002G113700 Potri.005G176700 Potri.008G085700 Potri.008G032100 Potri.016G033500 Potri.005G086700 Potri.002G017000
Potri.002G133600 Potri.018G141800 Potri.006G275700 Potri.016G085700 Potri.004G219900 Potri.006G105600 Potri.004G200500 Potri.005G139700 Potri.014G077500 Potri.005G018300 Potri.001G290600 Potri.001G176800 Potri.008G081100 Potri.005G192300 Potri.004G222400 Potri.011G051200 Potri.003G054600 Potri.008G202300 Potri.005G101800 Potri.010G097000 Potri.001G106800 Potri.018G031400 Potri.012G020700 Potri.010G251800 Potri.010G107100
Potri.006G257000 Potri.005G178400 Potri.009G022000 Potri.012G030100 Potri.018G138300 Potri.005G043400 Potri.015G053300 Potri.006G274800 Potri.006G268900 Potri.001G364400 Potri.001G194000 Potri.003G115800 Potri.011G129600 Potri.008G034800 Potri.013G064700 Potri.016G012400 Potri.009G115100 Potri.T115600 Potri.003G170500 Potri.019G038100 Potri.009G004300 Potri.010G230100 Potri.013G043000 Potri.014G106400 Potri.002G215600
Potri.T172200 Potri.001G394800 Potri.016G119300 Potri.011G128000 Potri.012G023600 Potri.001G360100 Potri.002G027100 Potri.007G016100 Potri.001G286300 Potri.014G162600 Potri.003G023500 Potri.001G216000 Potri.008G076000 Potri.003G161800 Potri.003G136100 Potri.002G006700 Potri.010G164500 Potri.002G055000 Potri.006G260800 Potri.001G246700 Potri.016G064100 Potri.010G089800 Potri.014G145700 Potri.014G053700 Potri.014G088300
Potri.016G120000 Potri.002G245500 Potri.003G220400 Potri.016G121000 Potri.001G252200 Potri.017G039100 Potri.018G012400 Potri.010G235300 Potri.017G101700 Potri.007G138600 Potri.007G092000 Potri.001G194600 Potri.001G237600 Potri.007G125300 Potri.006G120800 Potri.010G099500 Potri.018G059200 Potri.014G165100 Potri.T013500 Potri.006G260300 Potri.008G052900 Potri.006G244000 Potri.019G080900 Potri.010G181400 Potri.002G121500
Potri.008G067100 Potri.019G060900 Potri.018G097000 Potri.002G055400 Potri.016G078900 Potri.003G166500 Potri.001G165100 Potri.008G112900 Potri.011G058900 Potri.018G048100 Potri.006G205200 Potri.001G018400 Potri.006G174200 Potri.017G071500 Potri.007G142400 Potri.002G121700 Potri.010G178400 Potri.018G035500 Potri.004G081600 Potri.002G222400 Potri.006G231400 Potri.002G104500 Potri.004G232200 Potri.004G135100 Potri.001G147000
Potri.006G268200 Potri.014G066000 Potri.008G004900 Potri.001G368900 Potri.010G165100 Potri.006G269000 Potri.011G083400 Potri.015G079800 Potri.006G053000 Potri.001G232300 Potri.011G119700 Potri.006G214400 Potri.014G125900 Potri.009G140100 Potri.T083400 Potri.008G107700 Potri.004G060500 Potri.T031700 Potri.T030600 Potri.012G141100 Potri.011G086500 Potri.002G209600 Potri.012G108500 Potri.001G225200 Potri.002G188100
Potri.001G353600 Potri.005G189700 Potri.001G230800 Potri.004G108600 Potri.002G061200 Potri.003G072400 Potri.018G058500 Potri.005G236300 Potri.010G209000 Potri.001G274500 Potri.007G129500 Potri.005G204500 Potri.T028200 Potri.007G014700 Potri.011G163600 Potri.003G109300 Potri.002G133400 Potri.009G106300 Potri.004G237100 Potri.004G048800 Potri.010G229800 Potri.009G092300 Potri.005G247300 Potri.016G135400 Potri.001G094900
Potri.005G210500 Potri.017G106300 Potri.014G037900 Potri.009G101400 Potri.011G052200 Potri.006G112800 Potri.004G216100 Potri.017G051700 Potri.013G045800 Potri.015G037500 Potri.001G287800 Potri.005G020400 Potri.013G011600 Potri.006G010500 Potri.005G167300 Potri.005G120600 Potri.002G151600 Potri.016G086200 Potri.002G010400 Potri.T157700 Potri.006G087400 Potri.013G160000 Potri.016G035700 Potri.018G068800 Potri.004G177000
Potri.017G120700 Potri.002G011300 Potri.003G200100 Potri.005G148500 Potri.003G002300 Potri.011G056900 Potri.001G220100 Potri.006G058400 Potri.016G015700 Potri.014G021100 Potri.013G004100 Potri.017G130600 Potri.003G139300 Potri.002G124400 Potri.006G094500 Potri.011G123600 Potri.005G034500 Potri.010G042100 Potri.019G087900 Potri.008G074700 Potri.010G103200 Potri.002G034700 Potri.017G012800 Potri.019G049900 Potri.006G068400
Potri.T117600 Potri.015G055200 Potri.010G207100 Potri.002G043700 Potri.005G077800 Potri.010G086100 Potri.017G069800 Potri.005G255300 Potri.008G155600 Potri.008G088500 Potri.017G093200 Potri.001G113300 Potri.003G137800 Potri.004G077700 Potri.018G150800 Potri.T106700 Potri.009G051400 Potri.001G190500 Potri.016G048400 Potri.006G083200 Potri.004G102000 Potri.003G062000 Potri.001G307900 Potri.009G039700 Potri.005G050000
Potri.001G327200 Potri.003G223400 Potri.006G129100 Potri.010G080700 Potri.014G072600 Potri.011G009000 Potri.018G000900 Potri.019G101600 Potri.008G002700 Potri.016G021800 Potri.003G067500 Potri.003G196900 Potri.016G095700 Potri.001G168300 Potri.014G101000 Potri.008G058900 Potri.011G123900 Potri.009G154500 Potri.005G193300 Potri.008G081600 Potri.017G108200 Potri.017G012600 Potri.009G017600 Potri.002G238600 Potri.007G055100
Potri.005G000800 Potri.004G226100 Potri.018G001800 Potri.015G104200 Potri.004G223300 Potri.017G042300 Potri.013G037800 Potri.001G089500 Potri.016G082400 Potri.016G110000 Potri.006G221200 Potri.009G148700 Potri.003G152300 Potri.004G202900 Potri.010G187600 Potri.009G012700 Potri.001G438300 Potri.005G238700 Potri.007G091100 Potri.005G063400 Potri.001G400300 Potri.019G018500 Potri.006G001800 Potri.016G048000 Potri.002G153700
Potri.005G032700 Potri.003G083200 Potri.002G047100 Potri.005G052600 Potri.006G215200 Potri.001G037600 Potri.013G058900 Potri.015G006500 Potri.012G013600 Potri.007G082900 Potri.T127800 Potri.005G019900 Potri.001G152100 Potri.002G019500 Potri.006G215100 Potri.012G122600 Potri.009G110700 Potri.007G139300 Potri.T072800 Potri.001G378400 Potri.009G006400 Potri.003G196500 Potri.002G060400 Potri.006G223900 Potri.012G123900
Potri.001G120800 Potri.006G275800 Potri.017G133100 Potri.012G123100 Potri.003G017600 Potri.008G156600 Potri.017G093700 Potri.014G085500 Potri.007G132100 Potri.T037000 Potri.001G361700 Potri.009G167400 Potri.017G052900 Potri.005G094900 Potri.015G021200 Potri.008G088200 Potri.005G164100 Potri.004G219500 Potri.006G108600 Potri.015G089200 Potri.008G221900 Potri.004G201200 Potri.012G006700 Potri.001G418100 Potri.015G108600
Potri.014G160900 Potri.T119500 Potri.T074800 Potri.001G091900 Potri.009G088000 Potri.001G109100 Potri.005G051200 Potri.001G042700 Potri.002G005000 Potri.018G005800 Potri.008G064500 Potri.010G066000 Potri.007G033300 Potri.010G252400 Potri.005G050900 Potri.001G087900 Potri.003G179100 Potri.007G134000 Potri.014G052600 Potri.005G249300 Potri.008G056400 Potri.010G233400 Potri.017G070700 Potri.014G047200 Potri.001G415200
Potri.008G153900 Potri.007G080300 Potri.001G124000 Potri.005G044300 Potri.008G083300 Potri.011G163000 Potri.001G111200 Potri.010G137400 Potri.014G129700 Potri.014G057900 Potri.007G132200 Potri.018G066400 Potri.008G018200 Potri.004G032800 Potri.012G019200 Potri.006G111800 Potri.006G098700 Potri.019G097000 Potri.001G164200 Potri.014G172100 Potri.015G045700 Potri.001G059400 Potri.005G178600 Potri.004G078700 Potri.006G219800
Potri.006G059700 Potri.017G013600 Potri.008G150200 Potri.004G001200 Potri.004G030000 Potri.005G190700 Potri.002G065900 Potri.007G054900 Potri.004G003100 Potri.T060900 Potri.014G059300 Potri.002G229300 Potri.007G046500 Potri.001G466000 Potri.008G130200 Potri.004G187600 Potri.004G079100 Potri.006G211800 Potri.002G194900 Potri.008G050600 Potri.004G122100 Potri.014G182600 Potri.019G106400 Potri.012G012000 Potri.T170000
